# Glycolysis (SMP0501850)

Organism: Fusobacterium periodonticum 1_1_41FAA
Category: Metabolite Pathway / Metabolic
Propagated by homology from SMP0290558

## Proteins
Glucose-specific phosphotransferase enzyme IIA component; Glucose-6-phosphate isomerase; 1-phosphofructokinase; Glyceraldehyde-3-phosphate dehydrogenase; Phosphoglycerate kinase; 2,3-bisphosphoglycerate-dependent phosphoglycerate mutase; Methyltransferase; Pyruvate kinase; Pgi

## Genes in the diagram
HMPREF0400_01749, HMPREF0400_01421

## Compounds and other labels in the diagram
1,3-bisphosphoglycerate; 2-Phosphoglyceric acid; 3-Phosphoglyceric acid; Acetyl-CoA; D-Glucose; D-Glyceraldehyde 3-phosphate; Dihydroxyacetone phosphate; Fructose 1,6-bisphosphate; Fructose 6-phosphate; NAD; NADH; Phosphoenol pyruvate; Protein; Pyruvate; Pyruvic acid

## Description
Glycolysis is a metabolic pathway consisting of ten reactions that convert glucose to pyruvate, releasing energy to form ATP and NADH. It occurs in two phases: the chemical priming phase and the energy-yielding phase. In the priming phase, D-glucose, which can be imported or derived from galactose metabolism, is phosphorylated to glucose-6-phosphate by a hexokinase-like enzyme, using ATP. This is then converted to fructose-6-phosphate, which is further phosphorylated to fructose-1,6-bisphosphate by 6-phosphofructokinase, also using ATP. Aldolase then splits fructose-1,6-bisphosphate into dihydroxyacetone phosphate and glyceraldehyde-3-phosphate, which can interconvert via triosephosphate isomerase. In the energy-yielding phase, glyceraldehyde-3-phosphate is converted to 1,3-bisphosphoglycerate by glyceraldehyde-3-phosphate dehydrogenase, producing NADH in the process. ATP is generated when 1,3-bisphosphoglycerate is converted to 3-phosphoglycerate. Further steps involve the conversion of 3-phosphoglycerate to 2-phosphoglycerate by phosphoglycerate mutase, followed by conversion to phosphoenolpyruvate by enolase. Finally, pyruvate kinase converts phosphoenolpyruvate to pyruvate, producing ATP in the process. Pyruvate then participates in further metabolic pathways, including pyruvate metabolism, tyrosine metabolism, and the synthesis of pantothenate and CoA.